Pathway: Butanoate metabolism - Phaeobacter gallaeciensis DSM 26640
KEGG pathway pgd00650
Organism: Phaeobacter gallaeciensis DSM 26640 (Prokaryotes > Bacteria > Alphaproteobacteria > Phaeobacter)
Derived from the reference map by orthology, which does not show that the pathway is active here.
Class: Metabolism > Carbohydrate metabolism

[Reactions]
* Acetyl-CoA <=> Acetoacetyl-CoA. 2 Acetyl-CoA <=> CoA + Acetoacetyl-CoA (R00238, EC 2.3.1.16, 2.3.1.9). Catalysed by acetyl-CoA C-acetyltransferase: Gal_03162, Gal_02202, Gal_03502, Gal_03377, Gal_03090.
* Succinate <=> Fumarate. Quinone + Succinate <=> Hydroquinone + Fumarate (R02164, EC 1.3.5.1). Catalysed by succinate dehydrogenase flavoprotein subunit: Gal_03126; succinate dehydrogenase iron-sulfur subunit: Gal_03123; succinate dehydrogenase cytochrome b subunit: Gal_03128.
* Crotonoyl-CoA <=> (S)-3-Hydroxybutanoyl-CoA. (S)-3-Hydroxybutanoyl-CoA <=> Crotonoyl-CoA + H2O (R03026, EC 4.2.1.150, 4.2.1.17). Catalysed by short-chain-enoyl-CoA hydratase: Gal_03718; 3-hydroxyacyl-CoA dehydrogenase / enoyl-CoA hydratase / 3-hydroxybutyryl-CoA epimerase: Gal_02203.
* (S)-3-Hydroxybutanoyl-CoA <=> Acetoacetyl-CoA. (S)-3-Hydroxybutanoyl-CoA + NAD+ <=> Acetoacetyl-CoA + NADH + H+ (R01975, EC 1.1.1.35). Catalysed by 3-hydroxyacyl-CoA dehydrogenase / enoyl-CoA hydratase / 3-hydroxybutyryl-CoA epimerase: Gal_02203; 3-hydroxyacyl-CoA dehydrogenase: Gal_03091.
* (S)-3-Hydroxybutanoyl-CoA <=> Acetoacetyl-CoA. (S)-3-Hydroxybutanoyl-CoA + NADP+ <=> Acetoacetyl-CoA + NADPH + H+ (R01976, EC 1.1.1.157). Catalysed by 3-hydroxybutyryl-CoA dehydrogenase: Gal_00256.
* (S)-3-Hydroxybutanoyl-CoA <=> (R)-3-Hydroxybutanoyl-CoA (R03276, EC 5.1.2.3). Catalysed by 3-hydroxyacyl-CoA dehydrogenase / enoyl-CoA hydratase / 3-hydroxybutyryl-CoA epimerase: Gal_02203.
* (R)-3-Hydroxybutanoyl-CoA <=> Acetoacetyl-CoA. (R)-3-Hydroxybutanoyl-CoA + NADP+ <=> Acetoacetyl-CoA + NADPH + H+ (R01977, EC 1.1.1.36). Catalysed by acetoacetyl-CoA reductase: Gal_03163.
* (R)-3-Hydroxybutanoyl-CoA <=> Crotonoyl-CoA. (R)-3-Hydroxybutanoyl-CoA <=> Crotonoyl-CoA + H2O (R03027, EC 4.2.1.55). Catalysed by 3-hydroxybutyryl-CoA dehydratase: Gal_00894.
* (R)-3-Hydroxybutanoyl-CoA <=> Poly-beta-hydroxybutyrate. n (R)-3-Hydroxybutanoyl-CoA <=> Poly-beta-hydroxybutyrate + n CoA (R04254, EC 2.3.1.304). Catalysed by poly[(R)-3-hydroxyalkanoate] polymerase subunit PhaC: Gal_01310.
* Poly-beta-hydroxybutyrate <=> (R)-3-((R)-3-Hydroxybutanoyloxy)butanoate. Poly-beta-hydroxybutyrate + H2O <=> Poly[(R)-3-hydroxybutanoate]x + (R)-3-((R)-3-Hydroxybutanoyloxy)butanoate (R05118, EC 3.1.1.75). Catalysed by poly(3-hydroxybutyrate) depolymerase: Gal_01309.
* Maleic acid <=> Fumarate (R01087, EC 5.2.1.1). Catalysed by maleate isomerase: Gal_01287.
